Organism: Carica papaya
Source: MapMan bin assignment (PLAZA 5.0)

Genes assigned to this bin (3):
- Cpa.g.sc15.131
- Cpa.g.sc19.261
- Cpa.g.sc64.39

MapMan bin: Protein homeostasis > ubiquitin-proteasome system > ubiquitin-fold protein conjugation > ubiquitin conjugation (ubiquitylation) > ubiquitin receptor regulatory protein (DA1)
Identifier: 19.2.2.1.6
Parent bin: Protein homeostasis > ubiquitin-proteasome system > ubiquitin-fold protein conjugation > ubiquitin conjugation (ubiquitylation)
